MyD88 dependent cascade initiated on endosome

Organism: Caenorhabditis elegans
Source: Reactome R-CEL-975155

Inferred computationally, by protein orthology, from the curated human pathway; names of forms and residue numbers follow that pathway's proteins.

PMID: 18652679, 15276183, 16497588, 20237413

Part of: Toll Like Receptor 7/8 (TLR7/8) Cascade; Toll Like Receptor 9 (TLR9) Cascade
Child pathways:
- TRAF6 mediated induction of NFkB and MAP kinases upon TLR7/8 or 9 activation

Genes (sub-pathways included) (28): C49C3.10, F28C10.3, Y51B9A.9, atf-7, crh-1, fos-1, jkk-1, jnk-1, kgb-1, kgb-2, lip-1, mak-1, mak-2, mek-1, mkk-4, mpk-1, mpk-2, pmk-1, pmk-2, pmk-3, rskn-1, rskn-2, sek-1, sek-3, sek-4, sek-5, strd-1, zip-11